# Protein biosynthesis > ribosome biogenesis > large ribosomal subunit (LSU) > LSU processome > pre-60S ribosomal subunit nuclear assembly > regulatory GTPase (NUG2)

Organism: Lupinus albus
Source: MapMan bin assignment (PLAZA 5.0)

Genes assigned to this bin (2):
- Lalb_Chr01g0016961
- Lalb_Chr25g0286521

Identifier: 17.1.2.2.1.15
Parent bin: Protein biosynthesis > ribosome biogenesis > large ribosomal subunit (LSU) > LSU processome > pre-60S ribosomal subunit nuclear assembly
